A KEGG organism pathway
Organism: Chloracidobacterium thermophilum (Prokaryotes > Bacteria > Acidobacteriota > Chloracidobacterium)
Projected from a reference pathway through KEGG orthologs, so not all of it need apply to this organism.

Reaction sequence 1:
1) Pyruvate + Thiamin diphosphate => 2-(alpha-Hydroxyethyl)thiamine diphosphate. Pyruvate + Thiamin diphosphate <=> 2-(alpha-Hydroxyethyl)thiamine diphosphate + CO2 (R00014, EC 1.2.4.1). Catalysed by pyruvate dehydrogenase E1 component: Cabther_A1164.
2) 2-(alpha-Hydroxyethyl)thiamine diphosphate + Enzyme N6-(lipoyl)lysine <=> [Dihydrolipoyllysine-residue acetyltransferase] S-acetyldihydrolipoyllysine + Thiamin diphosphate (R03270, EC 1.2.4.1). Catalysed by pyruvate dehydrogenase E1 component: Cabther_A1164.
3) [Dihydrolipoyllysine-residue acetyltransferase] S-acetyldihydrolipoyllysine => Acetyl-CoA + Enzyme N6-(dihydrolipoyl)lysine. Acetyl-CoA + Enzyme N6-(dihydrolipoyl)lysine <=> CoA + [Dihydrolipoyllysine-residue acetyltransferase] S-acetyldihydrolipoyllysine (R02569, EC 2.3.1.12). Catalysed by pyruvate dehydrogenase E2 component (dihydrolipoyllysine-residue acetyltransferase): Cabther_A0753.
- Alternative to steps 1-3: Pyruvate => Acetyl-CoA. Pyruvate + CoA + NAD+ <=> Acetyl-CoA + CO2 + NADH + H+ (R00209, EC 1.2.1.104). Catalysed by pyruvate dehydrogenase E1 component: Cabther_A1164; dihydrolipoyl dehydrogenase: Cabther_A2232; pyruvate dehydrogenase E2 component (dihydrolipoyllysine-residue acetyltransferase): Cabther_A0753.
4) Enzyme N6-(dihydrolipoyl)lysine <=> Enzyme N6-(lipoyl)lysine. Enzyme N6-(dihydrolipoyl)lysine + NAD+ <=> Enzyme N6-(lipoyl)lysine + NADH + H+ (R07618, EC 1.8.1.4). Catalysed by dihydrolipoyl dehydrogenase: Cabther_A2232.

Reaction sequence 2:
1) Octanoyl-[acp] => [Lipoyl-carrier protein E2]-N6-octanoyl-L-lysine. Octanoyl-[acp] + Lipoyl-carrier protein E2 <=> [Lipoyl-carrier protein E2]-N6-octanoyl-L-lysine + Acyl-carrier protein (R12427, EC 2.3.1.181). Catalysed by lipoyl(octanoyl) transferase: Cabther_A2029.
2) [Lipoyl-carrier protein E2]-N6-octanoyl-L-lysine => Enzyme N6-(dihydrolipoyl)lysine. [Lipoyl-carrier protein E2]-N6-octanoyl-L-lysine + [Fe-S] cluster scaffold protein carrying a [4Fe-4S]2+ cluster + 2 S-Adenosyl-L-methionine + 2 Reduced [2Fe-2S] ferredoxin + 8 H+ <=> Enzyme N6-(dihydrolipoyl)lysine + [Fe-S] cluster scaffold protein + 2 Hydrogen sulfide + 4 Fe2+ + 2 L-Methionine + 2 5'-Deoxyadenosine + 2 Oxidized [2Fe-2S] ferredoxin (R12423, EC 2.8.1.8). Catalysed by lipoyl synthase: Cabther_A0398.
3) From the substrate of step 1: Octanoyl-[acp] => [Glycine cleavage system H]-N6-octanoyl-L-lysine. Octanoyl-[acp] + Glycine cleavage system H <=> [Glycine cleavage system H]-N6-octanoyl-L-lysine + Acyl-carrier protein (R12428, EC 2.3.1.181). Catalysed by lipoyl(octanoyl) transferase: Cabther_A2029.
4) [Glycine cleavage system H]-N6-octanoyl-L-lysine => Dihydrolipoylprotein. [Glycine cleavage system H]-N6-octanoyl-L-lysine + [Fe-S] cluster scaffold protein carrying a [4Fe-4S]2+ cluster + 2 S-Adenosyl-L-methionine + 2 Reduced [2Fe-2S] ferredoxin + 8 H+ <=> Dihydrolipoylprotein + [Fe-S] cluster scaffold protein + 2 Hydrogen sulfide + 4 Fe2+ + 2 L-Methionine + 2 5'-Deoxyadenosine + 2 Oxidized [2Fe-2S] ferredoxin (R12424, EC 2.8.1.8). Catalysed by lipoyl synthase: Cabther_A0398.

Reaction sequence 3:
1) Glycine + Lipoylprotein <=> [Protein]-S8-aminomethyldihydrolipoyllysine + CO2 (R03425, EC 1.4.4.2). Catalysed by glycine cleavage system P protein (glycine dehydrogenase) subunit 1: Cabther_A0632; glycine cleavage system P protein (glycine dehydrogenase) subunit 2: Cabther_A2106.
2) [Protein]-S8-aminomethyldihydrolipoyllysine + Tetrahydrofolate <=> Dihydrolipoylprotein + 5,10-Methylenetetrahydrofolate + Ammonia (R04125, EC 2.1.2.10). Catalysed by glycine cleavage system T protein (aminomethyltransferase): Cabther_A0634.
3) Dihydrolipoylprotein <=> Lipoylprotein. Dihydrolipoylprotein + NAD+ <=> Lipoylprotein + NADH + H+ (R03815, EC 1.8.1.4). Catalysed by dihydrolipoyl dehydrogenase: Cabther_A2232.
4) From the substrate of step 2: Glycine + Tetrahydrofolate => Ammonia + 5,10-Methylenetetrahydrofolate. Glycine + Tetrahydrofolate + NAD+ <=> 5,10-Methylenetetrahydrofolate + Ammonia + CO2 + NADH + H+ (R01221, EC 1.4.1.27). Catalysed by glycine cleavage system P protein (glycine dehydrogenase) subunit 1: Cabther_A0632; glycine cleavage system P protein (glycine dehydrogenase) subunit 2: Cabther_A2106; dihydrolipoyl dehydrogenase: Cabther_A2232; glycine cleavage system T protein (aminomethyltransferase): Cabther_A0634; glycine cleavage system H protein: Cabther_A0633.

Further reactions:
- Links Thiamin diphosphate + 3-Methyl-2-oxobutanoic acid and 2-Methyl-1-hydroxypropyl-ThPP. 3-Methyl-2-oxobutanoic acid + Thiamin diphosphate <=> 2-Methyl-1-hydroxypropyl-ThPP + CO2 (R07599, EC 1.2.4.4). Catalysed by 2-oxoisovalerate dehydrogenase E1 component: Cabther_A1952.
- Links 2-Methyl-1-hydroxypropyl-ThPP + Enzyme N6-(lipoyl)lysine and Thiamin diphosphate + [Dihydrolipoyllysine-residue (2-methylpropanoyl)transferase] S-(2-methylpropanoyl)dihydrolipoyllysine. 2-Methyl-1-hydroxypropyl-ThPP + Enzyme N6-(lipoyl)lysine <=> [Dihydrolipoyllysine-residue (2-methylpropanoyl)transferase] S-(2-methylpropanoyl)dihydrolipoyllysine + Thiamin diphosphate (R07600, EC 1.2.4.4). Catalysed by 2-oxoisovalerate dehydrogenase E1 component: Cabther_A1952.
- Links Thiamin diphosphate + 4-Methyl-2-oxopentanoate and 3-Methyl-1-hydroxybutyl-ThPP. 4-Methyl-2-oxopentanoate + Thiamin diphosphate <=> 3-Methyl-1-hydroxybutyl-ThPP + CO2 (R07601, EC 1.2.4.4). Catalysed by 2-oxoisovalerate dehydrogenase E1 component: Cabther_A1952.
- Links 3-Methyl-1-hydroxybutyl-ThPP + Enzyme N6-(lipoyl)lysine and Thiamin diphosphate + [Dihydrolipoyllysine-residue (2-methylpropanoyl)transferase] S-(3-methylbutanoyl)dihydrolipoyllysine. 3-Methyl-1-hydroxybutyl-ThPP + Enzyme N6-(lipoyl)lysine <=> [Dihydrolipoyllysine-residue (2-methylpropanoyl)transferase] S-(3-methylbutanoyl)dihydrolipoyllysine + Thiamin diphosphate (R07602, EC 1.2.4.4). Catalysed by 2-oxoisovalerate dehydrogenase E1 component: Cabther_A1952.
- Links Thiamin diphosphate + (S)-3-Methyl-2-oxopentanoic acid and 2-Methyl-1-hydroxybutyl-ThPP. (S)-3-Methyl-2-oxopentanoic acid + Thiamin diphosphate <=> 2-Methyl-1-hydroxybutyl-ThPP + CO2 (R07603, EC 1.2.4.4). Catalysed by 2-oxoisovalerate dehydrogenase E1 component: Cabther_A1952.
- Links 2-Methyl-1-hydroxybutyl-ThPP + Enzyme N6-(lipoyl)lysine and Thiamin diphosphate + [Dihydrolipoyllysine-residue (2-methylpropanoyl)transferase] S-(2-methylbutanoyl)dihydrolipoyllysine. 2-Methyl-1-hydroxybutyl-ThPP + Enzyme N6-(lipoyl)lysine <=> [Dihydrolipoyllysine-residue (2-methylpropanoyl)transferase] S-(2-methylbutanoyl)dihydrolipoyllysine + Thiamin diphosphate (R07604, EC 1.2.4.4). Catalysed by 2-oxoisovalerate dehydrogenase E1 component: Cabther_A1952.

Name of this pathway: Lipoic acid metabolism - Chloracidobacterium thermophilum
KEGG pathway ctm00785
Class: Metabolism > Metabolism of cofactors and vitamins

Modules complete in this genome:
- Glycine cleavage system (M00621)
- Pyruvate oxidation, pyruvate => acetyl-CoA (M00307)
- Lipoic acid biosynthesis, plants and bacteria, octanoyl-ACP => dihydrolipoyl-E2/H (M00881)
